One carbon pool by folate - Sylvia atricapilla (blackcap)
KEGG pathway sati00670
Organism: Sylvia atricapilla (blackcap) (Eukaryotes > Animals > Birds > Passeriformes)
Projected from a reference pathway through KEGG orthologs, so not all of it need apply to this organism.
Only part of this genome's gene assignments is listed here.
Class: Metabolism > Metabolism of cofactors and vitamins

C1-unit interconversion, eukaryotes (module M00141, complete in this genome):
Step 1: Tetrahydrofolate <=> 5,10-Methylenetetrahydrofolate. 5,10-Methylenetetrahydrofolate + Glycine + H2O <=> Tetrahydrofolate + L-Serine (R00945, EC 2.1.2.1). Catalysed by glycine hydroxymethyltransferase: SHMT1 (136367971), SHMT2 (136372714).
Step 2: 5,10-Methylenetetrahydrofolate <=> 5,10-Methenyltetrahydrofolate. 5,10-Methylenetetrahydrofolate + NADP+ <=> 5,10-Methenyltetrahydrofolate + NADPH (R01220, EC 1.5.1.5). Catalysed by methylenetetrahydrofolate dehydrogenase (NADP+) / methenyltetrahydrofolate cyclohydrolase / formyltetrahydrofolate synthetase: MTHFD1 (136362806). Alternatively: 5,10-Methylenetetrahydrofolate + NAD+ <=> 5,10-Methenyltetrahydrofolate + NADH (R01218, EC 1.5.1.15). Catalysed by methylenetetrahydrofolate dehydrogenase(NAD+) / 5,10-methenyltetrahydrofolate cyclohydrolase: MTHFD2L (136360848), MTHFD2 (136372608).
Step 3: 5,10-Methenyltetrahydrofolate <=> 10-Formyltetrahydrofolate. 5,10-Methenyltetrahydrofolate + H2O <=> 10-Formyltetrahydrofolate + H+ (R01655, EC 3.5.4.9). Catalysed by methylenetetrahydrofolate dehydrogenase (NADP+) / methenyltetrahydrofolate cyclohydrolase / formyltetrahydrofolate synthetase: MTHFD1; methylenetetrahydrofolate dehydrogenase(NAD+) / 5,10-methenyltetrahydrofolate cyclohydrolase: MTHFD2L, MTHFD2.
Step 4: 10-Formyltetrahydrofolate <=> Tetrahydrofolate. Tetrahydrofolate + Formate + ATP <=> ADP + Orthophosphate + 10-Formyltetrahydrofolate (R00943, EC 6.3.4.3). Catalysed by methylenetetrahydrofolate dehydrogenase (NADP+) / methenyltetrahydrofolate cyclohydrolase / formyltetrahydrofolate synthetase: MTHFD1; monofunctional C1-tetrahydrofolate synthase, mitochondrial: MTHFD1L (136359131).

Betaine biosynthesis, choline => betaine (module M00555, complete in this genome):
Step 1: Choline => Betaine aldehyde. Choline + Acceptor <=> Betaine aldehyde + Reduced acceptor (R01025, EC 1.1.99.1). Catalysed by choline dehydrogenase: CHDH (136365984).
Step 2: Betaine aldehyde => Betaine. Betaine aldehyde + NAD+ + H2O <=> Betaine + NADH + 2 H+ (R02565, EC 1.2.1.8). Catalysed by aldehyde dehydrogenase family 7 member A1: ALDH7A1 (136374449). Alternatively: Betaine aldehyde + NADP+ + H2O <=> Betaine + NADPH + 2 H+ (R02566, EC 1.2.1.8). Catalysed by aldehyde dehydrogenase family 7 member A1: ALDH7A1.

Betaine metabolism, animals, betaine => glycine (module M00974, complete in this genome):
Step 1: Betaine => N,N-Dimethylglycine. Betaine + L-Homocysteine <=> N,N-Dimethylglycine + L-Methionine (R02821, EC 2.1.1.5). Catalysed by betaine-homocysteine S-methyltransferase: 136374647.
Step 2: N,N-Dimethylglycine => Sarcosine. N,N-Dimethylglycine + Tetrahydrofolate + Electron-transferring flavoprotein <=> Sarcosine + 5,10-Methylenetetrahydrofolate + Reduced electron-transferring flavoprotein (R01565, EC 1.5.8.4). Catalysed by dimethylglycine dehydrogenase: DMGDH (136373583).
Step 3: Sarcosine => Glycine. Sarcosine + Tetrahydrofolate + Electron-transferring flavoprotein <=> Glycine + 5,10-Methylenetetrahydrofolate + Reduced electron-transferring flavoprotein (R00611, EC 1.5.8.3). Catalysed by sarcosine dehydrogenase: SARDH (136369787).

Methionine degradation (module M00035, partly present):
Step 1: L-Methionine => S-Adenosyl-L-methionine. Orthophosphate + Diphosphate + S-Adenosyl-L-methionine <=> ATP + L-Methionine + H2O (R00177, EC 2.5.1.6). Catalysed by S-adenosylmethionine synthetase: MAT1A (136364305), MAT2B (136367395), MAT2A (136372459).
Step 2: S-Adenosyl-L-methionine => S-Adenosyl-L-homocysteine. S-Adenosyl-L-methionine + DNA cytosine <=> S-Adenosyl-L-homocysteine + 5-Methylcytosine in DNA (R04858, EC 2.1.1.37). Catalysed by DNA (cytosine-5)-methyltransferase 3: DNMT3A (136358641).
Step 3: S-Adenosyl-L-homocysteine => L-Homocysteine. S-Adenosyl-L-homocysteine + H2O <=> Adenosine + L-Homocysteine (R00192, EC 3.13.2.1). Catalysed by adenosylhomocysteinase: AHCYL2 (136361181), AHCY (136368370), AHCYL1 (136371578).
Step 4: L-Serine + L-Homocysteine => L-Cystathionine. Reaction R01290.

Further reactions:
L-Cystathionine => L-Cysteine. L-Cystathionine + H2O <=> L-Cysteine + Ammonia + 2-Oxobutanoate (R01001, EC 4.4.1.1). Catalysed by cystathionine gamma-lyase: 136365046, 136365053.
5-Methyltetrahydrofolate <=> Tetrahydrofolate. 5-Methyltetrahydrofolate + L-Homocysteine <=> Tetrahydrofolate + L-Methionine (R00946, EC 2.1.1.13). Catalysed by 5-methyltetrahydrofolate--homocysteine methyltransferase: MTR (136359238).
Tetrahydrofolate <=> 5,10-Methylenetetrahydrofolate. [Protein]-S8-aminomethyldihydrolipoyllysine + Tetrahydrofolate <=> Dihydrolipoylprotein + 5,10-Methylenetetrahydrofolate + Ammonia (R04125, EC 2.1.2.10). Catalysed by glycine cleavage system T protein (aminomethyltransferase): AMT (136366135).
5,10-Methylenetetrahydrofolate => 5-Methyltetrahydrofolate. 5-Methyltetrahydrofolate + NADP+ <=> 5,10-Methylenetetrahydrofolate + NADPH + H+ (R01224, EC 1.5.1.53). Catalysed by methylenetetrahydrofolate reductase (NADPH): MTHFR (136370757).
5,10-Methylenetetrahydrofolate <=> Dihydrofolate. dUMP + 5,10-Methylenetetrahydrofolate <=> Dihydrofolate + dTMP (R02101, EC 2.1.1.45). Catalysed by thymidylate synthase: TYMS (136367812).
Dihydrofolate <=> Tetrahydrofolate. Tetrahydrofolate + NAD+ <=> Dihydrofolate + NADH + H+ (R00936, EC 1.5.1.3). Catalysed by dihydrofolate reductase: DHFR (136374399).
Dihydrofolate <=> Tetrahydrofolate. Tetrahydrofolate + NADP+ <=> Dihydrofolate + NADPH + H+ (R00939, EC 1.5.1.3). Catalysed by dihydrofolate reductase: DHFR.
5,10-Methenyltetrahydrofolate => Folinic acid. Folinic acid <=> 5,10-Methenyltetrahydrofolate + H2O (R02300, EC 2.1.2.10). Catalysed by glycine cleavage system T protein (aminomethyltransferase): AMT.
Folinic acid => 5,10-Methenyltetrahydrofolate. ATP + Folinic acid + H+ <=> ADP + Orthophosphate + 5,10-Methenyltetrahydrofolate (R02301, EC 6.3.3.2). Catalysed by 5-formyltetrahydrofolate cyclo-ligase: MTHFS (136366994).
5,10-Methenyltetrahydrofolate <=> 5-Formiminotetrahydrofolate. 5-Formiminotetrahydrofolate + H+ <=> 5,10-Methenyltetrahydrofolate + Ammonia (R02302, EC 4.3.1.4). Catalysed by glutamate formiminotransferase / formiminotetrahydrofolate cyclodeaminase: FTCD (136363272).
5-Formiminotetrahydrofolate <=> Tetrahydrofolate. 5-Formiminotetrahydrofolate + L-Glutamate <=> Tetrahydrofolate + N-Formimino-L-glutamate (R02287, EC 2.1.2.5). Catalysed by glutamate formiminotransferase / formiminotetrahydrofolate cyclodeaminase: FTCD.
Folinic acid => Tetrahydrofolate. Folinic acid + L-Glutamate <=> Tetrahydrofolate + N-Formyl-L-glutamate (R03189, EC 2.1.2.5). Catalysed by glutamate formiminotransferase / formiminotetrahydrofolate cyclodeaminase: FTCD.
10-Formyltetrahydrofolate => Tetrahydrofolate. 10-Formyltetrahydrofolate + NADP+ + H2O <=> Tetrahydrofolate + CO2 + NADPH + H+ (R00941, EC 1.5.1.6). Catalysed by formyltetrahydrofolate dehydrogenase: ALDH1L2 (136361790).
10-Formyltetrahydrofolate <=> Tetrahydrofolate. 10-Formyltetrahydrofolate + 1-(5'-Phosphoribosyl)-5-amino-4-imidazolecarboxamide <=> Tetrahydrofolate + 1-(5'-Phosphoribosyl)-5-formamido-4-imidazolecarboxamide (R04560, EC 2.1.2.3). Catalysed by phosphoribosylaminoimidazolecarboxamide formyltransferase / IMP cyclohydrolase: ATIC (136363317).
Glycine + S-Adenosyl-L-methionine => Sarcosine + S-Adenosyl-L-homocysteine. S-Adenosyl-L-methionine + Glycine <=> S-Adenosyl-L-homocysteine + Sarcosine (R00367, EC 2.1.1.20). Catalysed by glycine N-methyltransferase: GNMT (136359786).
Folate => Tetrahydrofolate. Tetrahydrofolate + 2 NAD+ <=> Folate + 2 NADH + 2 H+ (R00937, EC 1.5.1.3). Catalysed by dihydrofolate reductase: DHFR.
Folate => Tetrahydrofolate. Tetrahydrofolate + 2 NADP+ <=> Folate + 2 NADPH + 2 H+ (R00940, EC 1.5.1.3). Catalysed by dihydrofolate reductase: DHFR.
Folate <=> Dihydrofolate. Dihydrofolate + NAD+ <=> Folate + NADH + H+ (R02235, EC 1.5.1.3). Catalysed by dihydrofolate reductase: DHFR.
Folate <=> Dihydrofolate. Dihydrofolate + NADP+ <=> Folate + NADPH + H+ (R02236, EC 1.5.1.3). Catalysed by dihydrofolate reductase: DHFR.

Other genes on the map:
GLDC (136373834): glycine cleavage system P protein (glycine dehydrogenase) [K00281; EC 1.4.4.2]
DLD (136361021): dihydrolipoyl dehydrogenase [K00382; EC 1.8.1.4]
GCSH (136366476): glycine cleavage system H protein [K02437]

Modules complete in this genome:
C1-unit interconversion, eukaryotes (M00141)
Betaine biosynthesis, choline => betaine (M00555)
Glycine cleavage system (M00621)
Betaine metabolism, animals, betaine => glycine (M00974)
